Galactose metabolism in Shewanella insulae

Class: Carbohydrate metabolism. Proteins placed by automatic annotation (unreviewed entries).

Member: galactokinase (EC 2.7.1.6). Genes: galK (GNT65_03540, A0A6L7HUA2), galK (GNT65_16895, A0A6L7I4M4)
  alpha-D-galactose + ATP = alpha-D-galactose 1-phosphate + ADP + H(+) [RHEA:13553]
Member: UDP-glucose--hexose-1-phosphate uridylyltransferase (EC 2.7.7.12). Genes: GNT65_16900 (A0A6L7I181)
  alpha-D-galactose 1-phosphate + UDP-alpha-D-glucose = alpha-D-glucose 1-phosphate + UDP-alpha-D-galactose [RHEA:13989]
Member: UDP-glucose 4-epimerase (EC 5.1.3.2). Genes: galE (GNT65_12025, A0A6L7HYI3), galE (GNT65_16885, A0A6L7I176)
  UDP-alpha-D-glucose = UDP-alpha-D-galactose [RHEA:22168]
